Organism: Mus musculus (translated from human by orthology)

Regulation collected from pathway and interaction resources:
- Binding partners, no direction known: Rpl7a [HPRD, SPIKE; PMID 16169070, 17145710]; Tom1l1 [HPRD, SPIKE; PMID 16169070, 17145710]

Target: Ccdc47
Identifier: Q9D024
Protein name: PAT complex subunit CCDC47